MapMan bin: Protein biosynthesis > translation initiation > eIF2A-eIF5B initiator tRNA carrier complex > component eIF2A
Species: Ananas comosus
Database: MapMan bin assignment (PLAZA 5.0)
Identifier: 17.4.3.1
Parent bin: Protein biosynthesis > translation initiation > eIF2A-eIF5B initiator tRNA carrier complex

Genes assigned to this bin (1):
- LOC109726622 (eukaryotic translation initiation factor 2A)
